Organism: Acidiferrobacter thiooxydans. Proteins placed by automatic annotation (unreviewed entries).

Sub-pathway: 2-oxobutanoate from L-threonine
Step 1 of 1: threonine ammonia-lyase (EC 4.3.1.19). Genes: ilvA (C4900_01480, A0A1C2FY46)
  L-threonine = 2-oxobutanoate + NH4(+) [RHEA:22108]

Sub-pathway: L-isoleucine from 2-oxobutanoate
Step 1 of 4: acetolactate synthase (EC 2.2.1.6). Genes: ilvB (C4900_03820, A0A1C2G4M1), C4900_03825 (A0A1C2G4V0), ilvB (C4900_04115, A0A368HKZ4)
  2 pyruvate + H(+) = (2S)-2-acetolactate + CO2 [RHEA:25249]
Step 2 of 4: ketol-acid reductoisomerase (NADP(+)) (EC 1.1.1.86); ketol-acid reductoisomerase [NAD(P)(+)] (EC 1.1.1.383). Genes: ilvC (C4900_03830, A0A368HL96)
  (2R)-2,3-dihydroxy-3-methylbutanoate + NADP(+) = (2S)-2-acetolactate + NADPH + H(+) [RHEA:22068]
  (2R,3R)-2,3-dihydroxy-3-methylpentanoate + NADP(+) = (S)-2-ethyl-2-hydroxy-3-oxobutanoate + NADPH + H(+) [RHEA:13493]
Step 3 of 4: dihydroxy-acid dehydratase (EC 4.2.1.9). Genes: ilvD (C4900_13735, A0A368HEF9), ilvD (C4900_09105, A0A368HFK2)
  (2R,3R)-2,3-dihydroxy-3-methylpentanoate = (S)-3-methyl-2-oxopentanoate + H2O [RHEA:27694]
  (2R)-2,3-dihydroxy-3-methylbutanoate = 3-methyl-2-oxobutanoate + H2O [RHEA:24809]
Step 4 of 4: branched-chain-amino-acid transaminase (EC 2.6.1.42). Genes: ilvE (C4900_00340, A0A368HIH8)
  L-leucine + 2-oxoglutarate = 4-methyl-2-oxopentanoate + L-glutamate [RHEA:18321]
  L-valine + 2-oxoglutarate = 3-methyl-2-oxobutanoate + L-glutamate [RHEA:24813]
  L-isoleucine + 2-oxoglutarate = (S)-3-methyl-2-oxopentanoate + L-glutamate [RHEA:24801]

Pathway: L-isoleucine biosynthesis (amino-acid biosynthesis) in Acidiferrobacter thiooxydans.
